One subsystem of EMBL GEMs Acinetobacter bouvetii DSM 14964 CIP 107468, a genome-scale metabolic model of Acinetobacter bouvetii DSM 14964 CIP 107468: 11 reactions and 17 genes.
The model file names no subsystems; reactions are grouped by the subsystem or pathway that their identifiers have in BiGG, VMH, KEGG or MetaCyc, so a group may be only a fragment of its pathway.

reaction | equation | compartment | EC | gene rule | PMID
Benzoate 1,2-dioxygenase | H+ + NADH + O2 + Benzoate -> NAD+ + Cis-1,2-Dihydroxycyclohexa-3,5-diene-1-carboxylate | cytosol | 1.14.12.10 | (WP_005009828.1 and WP_005009830.1) or (WP_005009828.1 and WP_005009830.1 and WP_005009833.1) | -
1,2-dihydrodihydroxybenzoate dehydrogenase | NAD+ + Cis-1,2-Dihydroxycyclohexa-3,5-diene-1-carboxylate -> CO2 + NADH + Catechol | cytosol | 1.3.1.25 | WP_005009827.1 | -
Catechol 1,2-dioxygenase; | O2 + Catechol -> 2 H+ + Cis,cis-Muconate | cytosol | 1.13.11.1 | WP_005009835.1 | -
Muconate cycloisomerase | H+ + Cis,cis-Muconate <-> Mucolactone | cytosol | 5.5.1.1 | WP_005009839.1 | -
Mucolactone isomerase | Mucolactone <-> 5-Oxo-4,5-dihydrofuran-2-acetate | cytosol | 5.3.3.4 | WP_005009837.1 | -
3-oxoadipate enol-lactone hydrolase | H2O + 5-Oxo-4,5-dihydrofuran-2-acetate -> H+ + 3-Oxoadipate | cytosol | 3.1.1.24 | WP_005009822.1 or WP_005011163.1 | -
3-oxoadipate CoA-transferase | Succinyl-CoA + 3-Oxoadipate -> 3-Oxoadipyl-CoA + Succinate | cytosol | 2.8.3.6 | WP_005011170.1 and WP_005011171.1 | -
Vanillateoxygen oxidoreductase  demethylating | H+ + NADH + O2 + Vanillate -> Formaldehyde + H2O + NAD+ + 3,4-Dihydroxybenzoate | cytosol | 1.14.13.82 | WP_005012184.1 and WP_005012187.1 | -
Protocatechuate 3 4 dioxygenase | O2 + 3,4-Dihydroxybenzoate -> 2 H+ + Cis,cis-Butadiene-1,2,4-tricarboxylate | cytosol | 1.13.11.3 | WP_005011151.1 and WP_005011153.1 | -
MUCCY kt | H+ + Cis,cis-Butadiene-1,2,4-tricarboxylate -> 4-Carboxymuconolactone | cytosol | 5.5.1.2 | WP_005011164.1 | -
4CMLCL kt | H+ + 4-Carboxymuconolactone -> CO2 + 5-Oxo-4,5-dihydrofuran-2-acetate | cytosol | 4.1.1.44 | WP_004694728.1 | -

Subsystem: Aromatic Compounds Degradation, B Ketoadipate pathway